Transport, Inner Membrane in Chromobacterium subtsugae PRAA4 1
Subsystem of EMBL GEMs Chromobacterium subtsugae PRAA4 1, a genome-scale metabolic model of Chromobacterium subtsugae PRAA4 1. It holds 158 reactions and 98 genes.
The model file names no subsystems; reactions are grouped by the subsystem or pathway that their identifiers have in BiGG, VMH, KEGG or MetaCyc, so a group may be only a fragment of its pathway.

1. 1,2 diacylglycerol transport via flipping (periplasm to cytoplasm, n-C18:0) (12DGR180tipp)
   1,2-Diacyl-sn-glycerol (dioctadecanoyl, n-C18:0) [periplasm] → 1,2-Diacyl-sn-glycerol (dioctadecanoyl, n-C18:0) [cytosol]

2. 1,2 diacylglycerol transport via flipping (periplasm to cytoplasm, n-C18:1) (12DGR181tipp)
   1,2-Diacyl-sn-glycerol (dioctadec-11-enoyl, n-C18:1) [periplasm] → 1,2-Diacyl-sn-glycerol (dioctadec-11-enoyl, n-C18:1) [cytosol]

3. 1,4-alpha-D-glucan transport via ABC system (periplasm) (14GLUCANabcpp)
   ATP [cytosol] + H2O [cytosol] + 1,4-alpha-D-glucan [periplasm] → 1,4-alpha-D-glucan [cytosol] + ADP [cytosol] + H+ [cytosol] + Phosphate [cytosol]

4. 2-Acyl-sn-glycero-3-phosphoethanolamine (n-C18:0) transporter via facilitated diffusion (periplasm) (2AGPE180tipp)
   2-Acyl-sn-glycero-3-phosphoethanolamine (n-C18:0) [periplasm] → 2-Acyl-sn-glycero-3-phosphoethanolamine (n-C18:0) [cytosol]

5. 3,4DHBZ1t LPAREN pp RPAREN (3_4DHBZ1t_pp)
   H+ [periplasm] + 3,4-Dihydroxybenzoate [periplasm] ⇌ H+ [cytosol] + 3,4-Dihydroxybenzoate [cytosol]
   Genes: WP_043580567.1

6. 4 hydroxyphenylacetate transport in via proton symport periplasm (4HOXPACt2pp)
   H+ [periplasm] + 4-Hydroxyphenylacetate [periplasm] → H+ [cytosol] + 4-Hydroxyphenylacetate [cytosol]
   Genes: U6151_RS02700 or WP_065203046.1

7. Acetate reversible transport via proton symport (periplasm) (ACt2rpp)
   Acetate [periplasm] + H+ [periplasm] ⇌ Acetate [cytosol] + H+ [cytosol]
   Genes: WP_047248814.1

8. Na+/Acetate symport (periplasm) (ACt4pp)
   Acetate [periplasm] + Sodium [periplasm] ⇌ Acetate [cytosol] + Sodium [cytosol]
   Genes: WP_047244522.1

9. Adenine transport via proton symport (reversible) (periplasm) (ADEt2rpp)
   Adenine [periplasm] + H+ [periplasm] ⇌ Adenine [cytosol] + H+ [cytosol]
   Genes: U6151_RS05435

10. Adenosine transport in via proton symport (periplasm) (ADNt2pp)
   Adenosine [periplasm] + H+ [periplasm] ⇌ Adenosine [cytosol] + H+ [cytosol]
   Genes: U6151_RS15325

11. D-alanyl-D-alanine (DalaDala) transport via ABC system (periplasm) (ALAALAabcpp)
   ATP [cytosol] + H2O [cytosol] + D-Alanyl-D-alanine [periplasm] → ADP [cytosol] + D-Alanyl-D-alanine [cytosol] + H+ [cytosol] + Phosphate [cytosol]
   Genes: U6151_RS19165 and U6151_RS19160 and U6151_RS19155 and U6151_RS19150 and U6151_RS19145

12. Arsenite transporter via sodium antiport (periplasm) (ASO3t4pp)
   Arsenite [cytosol] + Sodium [periplasm] → Sodium [cytosol] + Arsenite [periplasm]
   Genes: WP_047237935.1

13. Arsenite efflux via ATP hydrolysis (periplasm) (ASO3t8pp), EC 3.6.3.16
   Arsenite [cytosol] + ATP [cytosol] + H2O [cytosol] → ADP [cytosol] + H+ [cytosol] + Phosphate [cytosol] + Arsenite [periplasm]
   Genes: WP_065202400.1

14. L-aspartate transport via ABC system (periplasm) (ASPabcpp), EC 3.6.3.21
   ATP [cytosol] + H2O [cytosol] + L-Aspartate [periplasm] → ADP [cytosol] + L-Aspartate [cytosol] + H+ [cytosol] + Phosphate [cytosol]
   Genes: U6151_RS00560 and WP_047243035.1 and WP_047243123.1 and WP_047257854.1

15. Aspartate transport via proton symport (2 H) (periplasm) (ASPt2_2pp)
   L-Aspartate [periplasm] + 2 H+ [periplasm] → L-Aspartate [cytosol] + 2 H+ [cytosol]
   Genes: WP_047248814.1

16. L-asparate transport via proton symport (3 H) (periplasm) (ASPt2_3pp)
   L-Aspartate [periplasm] + 3 H+ [periplasm] → L-Aspartate [cytosol] + 3 H+ [cytosol]
   Genes: WP_047238075.1

17. L-aspartate transport in via proton symport (periplasm) (ASPt2pp)
   L-Aspartate [periplasm] + H+ [periplasm] → L-Aspartate [cytosol] + H+ [cytosol]
   Genes: U6151_RS18655

18. Butanesulfonate transport via ABC system (periplasm) (BUTSO3abcpp)
   ATP [cytosol] + H2O [cytosol] + Butanesulfonate [periplasm] → ADP [cytosol] + Butanesulfonate [cytosol] + H+ [cytosol] + Phosphate [cytosol]
   Genes: WP_065202948.1 and WP_065202949.1 and tauC

19. Benzoate transport in via proton symport (periplasm) (BZt1pp)
   H+ [periplasm] + Benzoate [periplasm] → H+ [cytosol] + Benzoate [cytosol]
   Genes: WP_047248814.1

20. L-Cysteinylglycine (Cys-Gly) transport via ABC system (periplasm) (CGLYabcpp)
   ATP [cytosol] + H2O [cytosol] + Cys-Gly [periplasm] → ADP [cytosol] + Cys-Gly [cytosol] + H+ [cytosol] + Phosphate [cytosol]
   Genes: U6151_RS19165 and U6151_RS19160 and U6151_RS19155 and U6151_RS19150 and U6151_RS19145

21. Choline transport via ABC system (periplasm) (CHLabcpp)
   ATP [cytosol] + H2O [cytosol] + Choline [periplasm] → ADP [cytosol] + Choline [cytosol] + H+ [cytosol] + Phosphate [cytosol]
   Genes: WP_047258587.1 and WP_047258588.1 and WP_047258589.1 and WP_065201958.1

22. CO2 transporter via diffusion (periplasm) (CO2tpp)
   CO2 [periplasm] ⇌ CO2 [cytosol]
   Genes: none (spontaneous)

23. L-carnitine transport via ABC system (periplasm) (CRNabcpp)
   ATP [cytosol] + H2O [cytosol] + L-Carnitine [periplasm] → ADP [cytosol] + L-Carnitine [cytosol] + H+ [cytosol] + Phosphate [cytosol]

24. L-carnitine outward transport (H+ antiport) (CRNt2rpp)
   L-Carnitine [periplasm] + H+ [periplasm] ⇌ L-Carnitine [cytosol] + H+ [cytosol]
   Genes: U6151_RS18310 or U6151_RS09940

25. D-carnitine outward transport (H+ antiport) (CRNDt2rpp)
   D-Carnitine [periplasm] + H+ [periplasm] ⇌ D-Carnitine [cytosol] + H+ [cytosol]
   Genes: U6151_RS18310 or U6151_RS09940

26. Chromate transport via ABC system (periplasm) (CRO4abcpp)
   ATP [cytosol] + H2O [cytosol] + Chromate [periplasm] → ADP [cytosol] + H+ [cytosol] + Phosphate [cytosol] + Chromate [cytosol]
   Genes: cysW and U6151_RS15750 and U6151_RS15735 and WP_047243576.1

27. Crotonobetaine transport via ABC system (periplasm) (CTBTabcpp)
   ATP [cytosol] + H2O [cytosol] + Crotonobetaine [periplasm] → ADP [cytosol] + Crotonobetaine [cytosol] + H+ [cytosol] + Phosphate [cytosol]

28. Cronobetaine outward transport (H+ antiport) (CTBTt2rpp)
   Crotonobetaine [periplasm] + H+ [periplasm] ⇌ Crotonobetaine [cytosol] + H+ [cytosol]
   Genes: U6151_RS18310 or U6151_RS09940

29. Cytidine transport in via proton symport (periplasm) (CYTDt2pp)
   Cytidine [periplasm] + H+ [periplasm] ⇌ Cytidine [cytosol] + H+ [cytosol]
   Genes: U6151_RS15325

30. Deoxyadenosine transport in via proton symport (periplasm) (DADNt2pp)
   Deoxyadenosine [periplasm] + H+ [periplasm] → Deoxyadenosine [cytosol] + H+ [cytosol]
   Genes: U6151_RS15325

31. D-alanine transport in via proton symport (periplasm) (DALAt2pp)
   D-Alanine [periplasm] + H+ [periplasm] → D-Alanine [cytosol] + H+ [cytosol]

32. D-arabinose transport via proton antiport (periplasm) (DARBt3ipp)
   H+ [periplasm] + D Arabinose [cytosol] → H+ [cytosol] + D Arabinose [periplasm]
   Genes: U6151_RS09335 or WP_080509357.1

33. Deoxycytidine transport in via proton symport (periplasm) (DCYTt2pp)
   Deoxycytidine [periplasm] + H+ [periplasm] → Deoxycytidine [cytosol] + H+ [cytosol]
   Genes: U6151_RS15325

34. Deoxyinosine transport in via proton symport (periplasm) (DINSt2pp)
   Deoxyinosine [periplasm] + H+ [periplasm] → Deoxyinosine [cytosol] + H+ [cytosol]

35. D-lactate transport via proton symport (periplasm) (D_LACt2pp)
   H+ [periplasm] + D-Lactate [periplasm] ⇌ H+ [cytosol] + D-Lactate [cytosol]
   Genes: WP_047238491.1

36. Deoxyuridine transport in via proton symport (periplasm) (DURIt2pp)
   Deoxyuridine [periplasm] + H+ [periplasm] → Deoxyuridine [cytosol] + H+ [cytosol]
   Genes: U6151_RS15325

37. Ethanesulfonate transport via ABC system (periplasm) (ETHSO3abcpp)
   ATP [cytosol] + H2O [cytosol] + Ethanesulfonate [periplasm] → ADP [cytosol] + Ethanesulfonate [cytosol] + H+ [cytosol] + Phosphate [cytosol]
   Genes: WP_065202948.1 and WP_065202949.1 and tauC

38. Ethanol reversible transport via diffusion (periplasm) (ETOHtrpp)
   Ethanol [periplasm] ⇌ Ethanol [cytosol]
   Genes: none (spontaneous)

39. Fatty-acid--CoA ligase (isobutanoate transport via vectoral Co-A coupling) (FACOAL40It2pp)
   ATP [cytosol] + Coenzyme A [cytosol] + H+ [periplasm] + Isobutyrate [periplasm] → AMP [cytosol] + H+ [cytosol] + Diphosphate [cytosol] + Isobutyryl-CoA [cytosol]

40. Iron (II) transport via ABC system (GTP) (periplasm) (FE2Gabcpp)
   GTP [cytosol] + H2O [cytosol] + Fe2+ [periplasm] → Fe2+ [cytosol] + GDP [cytosol] + H+ [cytosol] + Phosphate [cytosol]
   Genes: era

41. Iron (III) transport via ABC system (GTP) (periplasm) (FE3Gabcpp)
   GTP [cytosol] + H2O [cytosol] + Fe3+ [periplasm] → Fe3+ [cytosol] + GDP [cytosol] + H+ [cytosol] + Phosphate [cytosol]
   Genes: era

42. Enterochelin transport2 via ABC system periplasm (FEENTER2tpp)
   ATP [cytosol] + Enterochelin [cytosol] + H2O [cytosol] → ADP [cytosol] + H+ [cytosol] + Phosphate [cytosol] + Enterochelin [periplasm]
   Genes: WP_065202151.1

43. Enterochelin transport (secretion) (FEENTERtpp)
   Enterochelin [cytosol] + H+ [periplasm] → H+ [cytosol] + Enterochelin [periplasm]
   Genes: WP_065202714.1

44. Fructose transport via PEP:Pyr PTS (f6p generating) (periplasm) (FRUpts2pp)
   Phosphoenolpyruvate [cytosol] + D-Fructose [periplasm] → D-Fructose 6-phosphate [cytosol] + Pyruvate [cytosol]

45. L-fucose transport via proton symport (periplasm) (FUCtpp)
   L-Fucose [periplasm] + H+ [periplasm] ⇌ L-Fucose [cytosol] + H+ [cytosol]
   Genes: U6151_RS08170

46. Fumarate transport via proton symport (2 H) (periplasm) (FUMt2_2pp)
   Fumarate [periplasm] + 2 H+ [periplasm] → Fumarate [cytosol] + 2 H+ [cytosol]
   Genes: WP_047248814.1

47. Succinate:fumarate antiporter (periplasm) (SUCFUMtpp)
   Succinate [cytosol] + Fumarate [periplasm] ⇌ Fumarate [cytosol] + Succinate [periplasm]
   Genes: WP_047238075.1

48. Succinate transport via proton symport (2 H) (periplasm) (SUCCt2_2pp)
   2 H+ [periplasm] + Succinate [periplasm] → 2 H+ [cytosol] + Succinate [cytosol]
   Genes: WP_047248814.1

49. Succinate transport out via proton antiport (periplasm) (SUCCt3pp)
   Succinate [cytosol] + H+ [periplasm] → H+ [cytosol] + Succinate [periplasm]

50. Succintate transport via proton symport (3 H) (periplasm) (SUCCt2_3pp)
   3 H+ [periplasm] + Succinate [periplasm] → 3 H+ [cytosol] + Succinate [cytosol]
   Genes: WP_047238075.1

51. Fumarate transport via proton symport (3 H) (periplasm) (FUMt2_3pp)
   Fumarate [periplasm] + 3 H+ [periplasm] → Fumarate [cytosol] + 3 H+ [cytosol]
   Genes: WP_047238075.1

52. Sn-glycerol-3-phosphocholine transport via ABC system (periplasm) (G3PCabcpp)
   ATP [cytosol] + H2O [cytosol] + Sn-Glycero-3-phosphocholine [periplasm] → ADP [cytosol] + Sn-Glycero-3-phosphocholine [cytosol] + H+ [cytosol] + Phosphate [cytosol]
   Genes: ugpA and ugpB and WP_047237654.1 and WP_065202331.1

53. Sn-glycerol-3-phosphoethanolamine transport via ABC system (periplasm) (G3PEabcpp)
   ATP [cytosol] + H2O [cytosol] + Sn-Glycero-3-phosphoethanolamine [periplasm] → ADP [cytosol] + Sn-Glycero-3-phosphoethanolamine [cytosol] + H+ [cytosol] + Phosphate [cytosol]
   Genes: ugpA and ugpB and WP_047237654.1 and WP_065202331.1

54. Sn-glycerol-3-phosphoglycerol transport via ABC system (periplasm) (G3PGabcpp)
   ATP [cytosol] + H2O [cytosol] + Glycerophosphoglycerol [periplasm] → ADP [cytosol] + Glycerophosphoglycerol [cytosol] + H+ [cytosol] + Phosphate [cytosol]
   Genes: ugpA and ugpB and WP_047237654.1 and WP_065202331.1

55. Sn-glycerol-3-phosphoethanolamine transport via ABC system (periplasm) (G3PIabcpp)
   ATP [cytosol] + H2O [cytosol] + Sn-Glycero-3-phospho-1-inositol [periplasm] → ADP [cytosol] + Sn-Glycero-3-phospho-1-inositol [cytosol] + H+ [cytosol] + Phosphate [cytosol]
   Genes: ugpA and ugpB and WP_047237654.1 and WP_065202331.1

56. Sn-glycerol-3-phosphoserine transport via ABC system (periplasm) (G3PSabcpp)
   ATP [cytosol] + H2O [cytosol] + Glycerophosphoserine [periplasm] → ADP [cytosol] + Glycerophosphoserine [cytosol] + H+ [cytosol] + Phosphate [cytosol]
   Genes: ugpA and ugpB and WP_047237654.1 and WP_065202331.1

57. L-glutamate transport via ABC system (periplasm) (GLUabcpp), EC 3.6.3.21
   ATP [cytosol] + H2O [cytosol] + L-Glutamate [periplasm] → ADP [cytosol] + L-Glutamate [cytosol] + H+ [cytosol] + Phosphate [cytosol]
   Genes: U6151_RS00560 and WP_047243035.1 and WP_047243123.1 and WP_047257854.1

58. L-glutamate transport via proton symport, reversible (periplasm) (GLUt2rpp)
   L-Glutamate [periplasm] + H+ [periplasm] ⇌ L-Glutamate [cytosol] + H+ [cytosol]
   Genes: U6151_RS18655

59. Na+/glutamate symport (periplasm) (GLUt4pp)
   L-Glutamate [periplasm] + Sodium [periplasm] → L-Glutamate [cytosol] + Sodium [cytosol]
   Genes: WP_047236494.1

60. Glycine betaine transport via ABC system (periplasm) (GLYBabcpp)
   ATP [cytosol] + H2O [cytosol] + Glycine betaine [periplasm] → ADP [cytosol] + Glycine betaine [cytosol] + H+ [cytosol] + Phosphate [cytosol]
   Genes: (WP_047258588.1 and WP_047258589.1) or (WP_047258587.1 and WP_047258588.1 and WP_047258589.1 and WP_065201958.1)

61. Glycine betaine transport via proton symport (periplasm) (GLYBt2pp)
   Glycine betaine [periplasm] + H+ [periplasm] → Glycine betaine [cytosol] + H+ [cytosol]
   Genes: U6151_RS18310

62. Sn-Glycerol 2-phosphate transport via ABC system (periplasm) (GLYC2Pabcpp)
   ATP [cytosol] + H2O [cytosol] + Glycerol 2-phosphate [periplasm] → ADP [cytosol] + Glycerol 2-phosphate [cytosol] + H+ [cytosol] + Phosphate [cytosol]
   Genes: ugpA and ugpB and WP_047237654.1 and WP_065202331.1

63. Sn-Glycerol 3-phosphate transport via ABC system (periplasm) (GLYC3Pabcpp), EC 3.6.3.20
   ATP [cytosol] + H2O [cytosol] + Glycerol 3-phosphate [periplasm] → ADP [cytosol] + Glycerol 3-phosphate [cytosol] + H+ [cytosol] + Phosphate [cytosol]
   Genes: ugpA and ugpB and WP_047237654.1 and WP_065202331.1

64. Glycolate transport via proton symport, reversible (periplasm) (GLYCLTt2rpp)
   Glycolate [periplasm] + H+ [periplasm] ⇌ Glycolate [cytosol] + H+ [cytosol]
   Genes: WP_047238491.1

65. Glycolate transport via sodium symport (periplasm) (GLYCLTt4pp)
   Glycolate [periplasm] + Sodium [periplasm] → Glycolate [cytosol] + Sodium [cytosol]
   Genes: WP_047244522.1

66. Glycerol transport via channel (periplasm) (GLYCtpp)
   Glycerol [cytosol] ⇌ Glycerol [periplasm]
   Genes: none (spontaneous)

67. Guanosine transport in via proton symport (periplasm) (GSNt2pp)
   Guanosine [periplasm] + H+ [periplasm] → Guanosine [cytosol] + H+ [cytosol]

68. Glutathione export via ABC system (cytoplasm to periplasm) (GTHRDabc2pp)
   ATP [cytosol] + Reduced glutathione [cytosol] + H2O [cytosol] → ADP [cytosol] + H+ [cytosol] + Phosphate [cytosol] + Reduced glutathione [periplasm]
   Genes: U6151_RS03055

69. H2O transport via diffusion (periplasm) (H2Otpp)
   H2O [periplasm] ⇌ H2O [cytosol]
   Genes: WP_047237895.1 (can also be spontaneous)

70. L-histidine transport via ABC system (periplasm) (HISabcpp), EC 3.6.3.21
   ATP [cytosol] + H2O [cytosol] + L-Histidine [periplasm] → ADP [cytosol] + H+ [cytosol] + L-Histidine [cytosol] + Phosphate [cytosol]
   Genes: U6151_RS04110 and U6151_RS04115 and U6151_RS04120 and U6151_RS04125

71. L-histidine reversible transport via proton symport (periplasm) (HISt2rpp)
   H+ [periplasm] + L-Histidine [periplasm] ⇌ H+ [cytosol] + L-Histidine [cytosol]
   Genes: WP_080509430.1

72. Indole transport via proton symport, irreversible (periplasm) (INDOLEt2pp)
   H+ [cytosol] + Indole [cytosol] → H+ [periplasm] + Indole [periplasm]
   Genes: WP_080770194.1 or (WP_065202032.1 and WP_065202715.1) or (WP_065202715.1 and WP_080770194.1) or (U6151_RS04700 and WP_065202715.1 and WP_080770194.1)

73. Inosine transport in via proton symport (periplasm) (INSt2pp)
   H+ [periplasm] + Inosine [periplasm] ⇌ H+ [cytosol] + Inosine [cytosol]

74. Isethionate transport via ABC system (periplasm) (ISETACabcpp)
   ATP [cytosol] + H2O [cytosol] + Isethionic acid [periplasm] → ADP [cytosol] + H+ [cytosol] + Isethionic acid [cytosol] + Phosphate [cytosol]
   Genes: WP_065202948.1 and WP_065202949.1 and tauC

75. KDO(2)-lipid IV A transport via ABC system (periplasm) (K2L4Aabcpp)
   ATP [cytosol] + H2O [cytosol] + KDO(2)-lipid IV(A) [cytosol] → ADP [cytosol] + H+ [cytosol] + Phosphate [cytosol] + KDO(2)-lipid IV(A) [periplasm]
   Genes: msbA or WP_047236728.1

76. L-alanyl-D-glutamate transport in via proton symport (periplasm) (LALADGLUtpp)
   L-alanine-D-glutamate [periplasm] + H+ [periplasm] → L-alanine-D-glutamate [cytosol] + H+ [cytosol]
   Genes: WP_047236560.1 or U6151_RS18825

77. L-alanyl-L-glutamate transport in via proton symport (periplasm) (LALALGLUtpp)
   L-alanine-L-glutamate [periplasm] + H+ [periplasm] → L-alanine-L-glutamate [cytosol] + H+ [cytosol]
   Genes: WP_047236560.1 or U6151_RS18825

78. L-lactate reversible transport via proton symport (periplasm) (L_LACt2rpp)
   H+ [periplasm] + L-Lactate [periplasm] ⇌ H+ [cytosol] + L-Lactate [cytosol]
   Genes: WP_047238491.1

79. Malate transport via proton symport (2 H) (periplasm) (MALt2_2pp)
   2 H+ [periplasm] + L-Malate [periplasm] → 2 H+ [cytosol] + L-Malate [cytosol]
   Genes: WP_047248814.1

80. Malate transport via proton symport (3 H) (periplasm) (MALt2_3pp)
   3 H+ [periplasm] + L-Malate [periplasm] → 3 H+ [cytosol] + L-Malate [cytosol]
   Genes: WP_047238075.1

81. Maltose transport via ABC system (periplasm) (MALTabcpp), EC 3.6.3.19
   ATP [cytosol] + H2O [cytosol] + Maltose [periplasm] → ADP [cytosol] + H+ [cytosol] + Maltose [cytosol] + Phosphate [cytosol]

82. Methanol reversible transport via diffusion (periplasm) (MEOHtrpp)
   Methanol [periplasm] ⇌ Methanol [cytosol]
   Genes: none (spontaneous)

83. Manganese (Mn+2) transport in via proton symport (periplasm) (MNt2pp)
   H+ [periplasm] + Mn2+ [periplasm] → H+ [cytosol] + Mn2+ [cytosol]
   Genes: WP_065202161.1

84. Methanesulfonate transport via ABC system (periplasm) (MSO3abcpp)
   ATP [cytosol] + H2O [cytosol] + Methanesulfonate [periplasm] → ADP [cytosol] + H+ [cytosol] + Methanesulfonate [cytosol] + Phosphate [cytosol]
   Genes: WP_065202948.1 and WP_065202949.1 and tauC

85. Nitrate transport in via proton symport (periplasm) (NO3t2pp)
   H+ [periplasm] + Nitrate [periplasm] → H+ [cytosol] + Nitrate [cytosol]
   Genes: U6151_RS03830

86. Oxaloacetate transport via proton symport 2 H  periplasm (OAAt2_2pp)
   2 H+ [periplasm] + Oxaloacetate [periplasm] → 2 H+ [cytosol] + Oxaloacetate [cytosol]
   Genes: WP_047248814.1 or WP_080962187.1

87. Orotate transport via proton symport (2 H) (periplasm) (OROTt2_2pp)
   2 H+ [periplasm] + Orotate [periplasm] → 2 H+ [cytosol] + Orotate [cytosol]
   Genes: WP_047248814.1

88. Oxalate:Formate antiporter (periplasm) (OXFOt4pp)
   Formate [cytosol] + Oxalate [periplasm] ⇌ Oxalate [cytosol] + Formate [periplasm]
   Genes: WP_065202063.1

89. Phosphatidate transport via ABC system (n-C12:0, periplasm) (PA120abcpp)
   ATP [cytosol] + H2O [cytosol] + 1,2-didodecanoyl-sn-glycerol 3-phosphate [cytosol] → ADP [cytosol] + H+ [cytosol] + Phosphate [cytosol] + 1,2-didodecanoyl-sn-glycerol 3-phosphate [periplasm]
   Genes: msbA or WP_047236728.1

90. Phosphatidate transport via ABC system (n-C14:0, periplasm) (PA140abcpp)
   ATP [cytosol] + H2O [cytosol] + 1,2-ditetradecanoyl-sn-glycerol 3-phosphate [cytosol] → ADP [cytosol] + H+ [cytosol] + Phosphate [cytosol] + 1,2-ditetradecanoyl-sn-glycerol 3-phosphate [periplasm]
   Genes: msbA or WP_047236728.1

91. Phosphatidate transport via ABC system (n-C14:1, periplasm) (PA141abcpp)
   ATP [cytosol] + H2O [cytosol] + 1,2-ditetradec-7-enoyl-sn-glycerol 3-phosphate [cytosol] → ADP [cytosol] + H+ [cytosol] + Phosphate [cytosol] + 1,2-ditetradec-7-enoyl-sn-glycerol 3-phosphate [periplasm]
   Genes: msbA or WP_047236728.1

92. Phosphatidate transport via ABC system (n-C16:0, periplasm) (PA160abcpp)
   ATP [cytosol] + H2O [cytosol] + 1,2-dihexadecanoyl-sn-glycerol 3-phosphate [cytosol] → ADP [cytosol] + H+ [cytosol] + Phosphate [cytosol] + 1,2-dihexadecanoyl-sn-glycerol 3-phosphate [periplasm]
   Genes: msbA or WP_047236728.1

93. Phosphatidate transport via ABC system (n-C16:1, periplasm) (PA161abcpp)
   ATP [cytosol] + H2O [cytosol] + 1,2-dihexadec-9-enoyl-sn-glycerol 3-phosphate [cytosol] → ADP [cytosol] + H+ [cytosol] + Phosphate [cytosol] + 1,2-dihexadec-9-enoyl-sn-glycerol 3-phosphate [periplasm]
   Genes: msbA or WP_047236728.1

94. Phosphatidate transport via ABC system (n-C18:0, periplasm) (PA180abcpp)
   ATP [cytosol] + H2O [cytosol] + 1,2-dioctadecanoyl-sn-glycerol 3-phosphate [cytosol] → ADP [cytosol] + H+ [cytosol] + Phosphate [cytosol] + 1,2-dioctadecanoyl-sn-glycerol 3-phosphate [periplasm]
   Genes: msbA or WP_047236728.1

95. Phosphatidate transport via ABC system (n-C18:1, periplasm) (PA181abcpp)
   ATP [cytosol] + H2O [cytosol] + 1,2-dioctadec-11-enoyl-sn-glycerol 3-phosphate [cytosol] → ADP [cytosol] + H+ [cytosol] + Phosphate [cytosol] + 1,2-dioctadec-11-enoyl-sn-glycerol 3-phosphate [periplasm]
   Genes: msbA or WP_047236728.1

96. Phenylacetic acid transport via sodium symport MSF (PACt3)
   Sodium [periplasm] + Phenylacetic acid [periplasm] ⇌ Sodium [cytosol] + Phenylacetic acid [cytosol]
   Genes: WP_047244522.1

97. Phosphatidylethanolamine transport via ABC system (n-C12:0, periplasm) (PE120abcpp)
   ATP [cytosol] + H2O [cytosol] + Phosphatidylethanolamine (didodecanoyl, n-C12:0) [cytosol] → ADP [cytosol] + H+ [cytosol] + Phosphate [cytosol] + Phosphatidylethanolamine (didodecanoyl, n-C12:0) [periplasm]
   Genes: msbA or WP_047236728.1

98. Phosphatidylethanolamine transport via ABC system (n-C14:0, periplasm) (PE140abcpp)
   ATP [cytosol] + H2O [cytosol] + Phosphatidylethanolamine (ditetradecanoyl, n-C14:0) [cytosol] → ADP [cytosol] + H+ [cytosol] + Phosphate [cytosol] + Phosphatidylethanolamine (ditetradecanoyl, n-C14:0) [periplasm]
   Genes: msbA or WP_047236728.1

99. Phosphatidylethanolamine transport via ABC system (n-C14:1, periplasm) (PE141abcpp)
   ATP [cytosol] + H2O [cytosol] + Phosphatidylethanolamine (ditetradec-7-enoyl, n-C14:1) [cytosol] → ADP [cytosol] + H+ [cytosol] + Phosphate [cytosol] + Phosphatidylethanolamine (ditetradec-7-enoyl, n-C14:1) [periplasm]
   Genes: msbA or WP_047236728.1

100. Phosphatidylethanolamine transport via ABC system (n-C16:0, periplasm) (PE160abcpp)
   ATP [cytosol] + H2O [cytosol] + Phosphatidylethanolamine (dihexadecanoyl, n-C16:0) [cytosol] → ADP [cytosol] + H+ [cytosol] + Phosphate [cytosol] + Phosphatidylethanolamine (dihexadecanoyl, n-C16:0) [periplasm]
   Genes: msbA or WP_047236728.1

101. Phosphatidylethanolamine transport via ABC system (n-C16:1, periplasm) (PE161abcpp)
   ATP [cytosol] + H2O [cytosol] + Phosphatidylethanolamine (dihexadec-9enoyl, n-C16:1) [cytosol] → ADP [cytosol] + H+ [cytosol] + Phosphate [cytosol] + Phosphatidylethanolamine (dihexadec-9enoyl, n-C16:1) [periplasm]
   Genes: msbA or WP_047236728.1

102. Phosphatidylethanolamine transport via ABC system (n-C18:0, periplasm) (PE180abcpp)
   ATP [cytosol] + H2O [cytosol] + Phosphatidylethanolamine (dioctadecanoyl, n-C18:0) [cytosol] → ADP [cytosol] + H+ [cytosol] + Phosphate [cytosol] + Phosphatidylethanolamine (dioctadecanoyl, n-C18:0) [periplasm]
   Genes: msbA or WP_047236728.1

103. Phosphatidylethanolamine transport via ABC system (n-C18:1, periplasm) (PE181abcpp)
   ATP [cytosol] + H2O [cytosol] + Phosphatidylethanolamine (dioctadec-11-enoyl, n-C18:1) [cytosol] → ADP [cytosol] + H+ [cytosol] + Phosphate [cytosol] + Phosphatidylethanolamine (dioctadec-11-enoyl, n-C18:1) [periplasm]
   Genes: msbA or WP_047236728.1

104. Phosphatidylglycerol transport via ABC system (n-C12:0, periplasm) (PG120abcpp)
   ATP [cytosol] + H2O [cytosol] + Phosphatidylglycerol (didodecanoyl, n-C12:0) [cytosol] → ADP [cytosol] + H+ [cytosol] + Phosphate [cytosol] + Phosphatidylglycerol (didodecanoyl, n-C12:0) [periplasm]
   Genes: msbA or WP_047236728.1

105. Phosphatidylglycerol transport via ABC system (n-C14:0, periplasm) (PG140abcpp)
   ATP [cytosol] + H2O [cytosol] + Phosphatidylglycerol (ditetradecanoyl, n-C14:0) [cytosol] → ADP [cytosol] + H+ [cytosol] + Phosphate [cytosol] + Phosphatidylglycerol (ditetradecanoyl, n-C14:0) [periplasm]
   Genes: msbA or WP_047236728.1

106. Phosphatidylglycerol transport via ABC system (n-C14:1, periplasm) (PG141abcpp)
   ATP [cytosol] + H2O [cytosol] + Phosphatidylglycerol (ditetradec-7-enoyl, n-C14:1) [cytosol] → ADP [cytosol] + H+ [cytosol] + Phosphate [cytosol] + Phosphatidylglycerol (ditetradec-7-enoyl, n-C14:1) [periplasm]
   Genes: msbA or WP_047236728.1

107. Phosphatidylglycerol transport via ABC system (n-C16:0, periplasm) (PG160abcpp)
   ATP [cytosol] + H2O [cytosol] + Phosphatidylglycerol (dihexadecanoyl, n-C16:0) [cytosol] → ADP [cytosol] + H+ [cytosol] + Phosphate [cytosol] + Phosphatidylglycerol (dihexadecanoyl, n-C16:0) [periplasm]
   Genes: msbA or WP_047236728.1

108. Phosphatidylglycerol transport via ABC system (n-C16:1, periplasm) (PG161abcpp)
   ATP [cytosol] + H2O [cytosol] + Phosphatidylglycerol (dihexadec-9-enoyl, n-C16:1) [cytosol] → ADP [cytosol] + H+ [cytosol] + Phosphate [cytosol] + Phosphatidylglycerol (dihexadec-9-enoyl, n-C16:1) [periplasm]
   Genes: msbA or WP_047236728.1

109. Phosphatidylglycerol transport via ABC system (n-C18:0, periplasm) (PG180abcpp)
   ATP [cytosol] + H2O [cytosol] + Phosphatidylglycerol (dioctadecanoyl, n-C18:0) [cytosol] → ADP [cytosol] + H+ [cytosol] + Phosphate [cytosol] + Phosphatidylglycerol (dioctadecanoyl, n-C18:0) [periplasm]
   Genes: msbA or WP_047236728.1

110. Phosphatidylglycerol transport via ABC system (n-C18:1, periplasm) (PG181abcpp)
   ATP [cytosol] + H2O [cytosol] + Phosphatidylglycerol (dioctadec-11-enoyl, n-C18:1) [cytosol] → ADP [cytosol] + H+ [cytosol] + Phosphate [cytosol] + Phosphatidylglycerol (dioctadec-11-enoyl, n-C18:1) [periplasm]
   Genes: msbA or WP_047236728.1

111. Phosphatidylglycerophosphate transport via ABC system (n-C12:0, periplasm) (PGP120abcpp)
   ATP [cytosol] + H2O [cytosol] + Phosphatidylglycerophosphate (didodecanoyl, n-C12:0) [cytosol] → ADP [cytosol] + H+ [cytosol] + Phosphate [cytosol] + Phosphatidylglycerophosphate (didodecanoyl, n-C12:0) [periplasm]
   Genes: msbA or WP_047236728.1

112. Phosphatidylglycerophosphate transport via ABC system (n-C14:0, periplasm) (PGP140abcpp)
   ATP [cytosol] + H2O [cytosol] + Phosphatidylglycerophosphate (ditetradecanoyl, n-C14:0) [cytosol] → ADP [cytosol] + H+ [cytosol] + Phosphate [cytosol] + Phosphatidylglycerophosphate (ditetradecanoyl, n-C14:0) [periplasm]
   Genes: msbA or WP_047236728.1

113. Phosphatidylglycerophosphate transport via ABC system (n-C14:1, periplasm) (PGP141abcpp)
   ATP [cytosol] + H2O [cytosol] + Phosphatidylglycerophosphate (ditetradec-7-enoyl, n-C14:1) [cytosol] → ADP [cytosol] + H+ [cytosol] + Phosphate [cytosol] + Phosphatidylglycerophosphate (ditetradec-7-enoyl, n-C14:1) [periplasm]
   Genes: msbA or WP_047236728.1

114. Phosphatidylglycerophosphate transport via ABC system (n-C16:0, periplasm) (PGP160abcpp)
   ATP [cytosol] + H2O [cytosol] + Phosphatidylglycerophosphate (dihexadecanoyl, n-C16:0) [cytosol] → ADP [cytosol] + H+ [cytosol] + Phosphate [cytosol] + Phosphatidylglycerophosphate (dihexadecanoyl, n-C16:0) [periplasm]
   Genes: msbA or WP_047236728.1

115. Phosphatidylglycerophosphate transport via ABC system (n-C16:1, periplasm) (PGP161abcpp)
   ATP [cytosol] + H2O [cytosol] + Phosphatidylglycerophosphate (dihexadec-9-enoyl, n-C16:1) [cytosol] → ADP [cytosol] + H+ [cytosol] + Phosphate [cytosol] + Phosphatidylglycerophosphate (dihexadec-9-enoyl, n-C16:1) [periplasm]
   Genes: msbA or WP_047236728.1

116. Phosphatidylglycerophosphate transport via ABC system (n-C18:0, periplasm) (PGP180abcpp)
   ATP [cytosol] + H2O [cytosol] + Phosphatidylglycerophosphate (dioctadecanoyl, n-C18:0) [cytosol] → ADP [cytosol] + H+ [cytosol] + Phosphate [cytosol] + Phosphatidylglycerophosphate (dioctadecanoyl, n-C18:0) [periplasm]
   Genes: msbA or WP_047236728.1

117. Phosphatidylglycerophosphate transport via ABC system (n-C18:1, periplasm) (PGP181abcpp)
   ATP [cytosol] + H2O [cytosol] + Phosphatidylglycerophosphate (dioctadec-11-enoyl, n-C18:1) [cytosol] → ADP [cytosol] + H+ [cytosol] + Phosphate [cytosol] + Phosphatidylglycerophosphate (dioctadec-11-enoyl, n-C18:1) [periplasm]
   Genes: msbA or WP_047236728.1

118. L-phenylalanine reversible transport via proton symport (periplasm) (PHEt2rpp)
   H+ [periplasm] + L-Phenylalanine [periplasm] ⇌ H+ [cytosol] + L-Phenylalanine [cytosol]
   Genes: WP_080509430.1

119. Phosphate transport in via three Na+ symporter (periplasm) (PIt7ipp)
   3 Sodium [periplasm] + Phosphate [periplasm] → 3 Sodium [cytosol] + Phosphate [cytosol]
   Genes: WP_065203056.1

120. Na+/Propionate symporter (periplasm) (PPAt4pp)
   Sodium [periplasm] + Propionate (n-C3:0) [periplasm] → Sodium [cytosol] + Propionate (n-C3:0) [cytosol]

121. L-Prolinylglycine (Pro-Gly) transport via ABC system (periplasm) (PROGLYabcpp)
   ATP [cytosol] + H2O [cytosol] + L-Prolinylglycine [periplasm] → ADP [cytosol] + H+ [cytosol] + Phosphate [cytosol] + L-Prolinylglycine [cytosol]
   Genes: U6151_RS19165 and U6151_RS19160 and U6151_RS19155 and U6151_RS19150 and U6151_RS19145

122. L-proline reversible transport via proton symport (periplasm) (PROt2rpp)
   H+ [periplasm] + L-Proline [periplasm] ⇌ H+ [cytosol] + L-Proline [cytosol]
   Genes: U6151_RS18310 or U6151_RS09940

123. Putrescine transport via ABC system (periplasm) (PTRCabcpp), EC 3.6.3.31
   ATP [cytosol] + H2O [cytosol] + Putrescine [periplasm] → ADP [cytosol] + H+ [cytosol] + Phosphate [cytosol] + Putrescine [cytosol]
   Genes: (U6151_RS12175 and U6151_RS15205 and WP_047238254.1 and WP_065202899.1) or (U6151_RS15205 and WP_047238254.1 and WP_065202899.1 and WP_080962429.1) or (U6151_RS16470 and U6151_RS16485 and WP_043579556.1 and WP_099049671.1) or (U6151_RS16470 and U6151_RS21145 and WP_043579556.1 and WP_099049671.1)

124. Putrescine/ornithine antiporter (periplasm) (PTRCORNt7pp)
   Ornithine [cytosol] + Putrescine [periplasm] ⇌ Putrescine [cytosol] + Ornithine [periplasm]

125. Arginine/ornithine antiporter (periplasm) (ARGORNt7pp)
   Ornithine [cytosol] + L-Arginine [periplasm] ⇌ L-Arginine [cytosol] + Ornithine [periplasm]
   Genes: WP_099049629.1

126. Arginine/agmatine antiport (periplasm) (ARGAGMt7pp)
   Agmatine [cytosol] + L-Arginine [periplasm] ⇌ L-Arginine [cytosol] + Agmatine [periplasm]
   Genes: WP_080770203.1

127. L-arginine transport out via proton antiport (cytoplasm to periplasm) (ARGt3pp)
   L-Arginine [cytosol] + H+ [periplasm] → H+ [cytosol] + L-Arginine [periplasm]
   Genes: U6151_RS12560

128. L-arginine transport via ABC system (periplasm) (ARGabcpp), EC 3.6.3.21
   ATP [cytosol] + H2O [cytosol] + L-Arginine [periplasm] → ADP [cytosol] + L-Arginine [cytosol] + H+ [cytosol] + Phosphate [cytosol]
   Genes: (U6151_RS04115 and U6151_RS04120 and U6151_RS04125) or (U6151_RS04110 and U6151_RS04115 and U6151_RS04120 and U6151_RS04125) or (U6151_RS04125 and U6151_RS09000 and WP_047244192.1 and WP_047244226.1)

129. Ornithine transport via ABC system (periplasm) (ORNabcpp), EC 3.6.3.21
   ATP [cytosol] + H2O [cytosol] + Ornithine [periplasm] → ADP [cytosol] + H+ [cytosol] + Ornithine [cytosol] + Phosphate [cytosol]
   Genes: (U6151_RS04115 and U6151_RS04120 and U6151_RS04125) or (U6151_RS04110 and U6151_RS04115 and U6151_RS04120 and U6151_RS04125) or (U6151_RS04125 and U6151_RS09000 and WP_047244192.1 and WP_047244226.1)

130. D-ribose transport via ABC system (periplasm) (RIBabcpp), EC 3.6.3.17
   ATP [cytosol] + H2O [cytosol] + D-Ribose [periplasm] → ADP [cytosol] + H+ [cytosol] + Phosphate [cytosol] + D-Ribose [cytosol]
   Genes: rbsB and WP_047244217.1 and WP_047257585.1 and WP_080509412.1

131. Salmochelin S4 transport via ABC system periplasm (SALCHS4abcpp)
   ATP [cytosol] + H2O [cytosol] + Salmochelin-S4 [cytosol] → ADP [cytosol] + H+ [cytosol] + Phosphate [cytosol] + Salmochelin-S4 [periplasm]
   Genes: WP_065202151.1

132. L-serine reversible transport via proton symport (periplasm) (SERt2rpp)
   H+ [periplasm] + L-Serine [periplasm] ⇌ H+ [cytosol] + L-Serine [cytosol]
   Genes: U6151_RS17860

133. Sulfite transport via ABC system (periplasm) (SO3abcpp)
   ATP [cytosol] + H2O [cytosol] + Sulfite [periplasm] → ADP [cytosol] + H+ [cytosol] + Phosphate [cytosol] + Sulfite [cytosol]
   Genes: cysW and U6151_RS15750 and U6151_RS15735 and WP_047243576.1

134. D-tartrate transport via proton symport (3 H) (periplasm) (TARTt2_3pp)
   3 H+ [periplasm] + D-tartrate [periplasm] → 3 H+ [cytosol] + D-tartrate [cytosol]

135. Taurine transport via ABC system (periplasm) (TAURabcpp), EC 3.6.3.36
   ATP [cytosol] + H2O [cytosol] + Taurine [periplasm] → ADP [cytosol] + H+ [cytosol] + Phosphate [cytosol] + Taurine [cytosol]
   Genes: WP_065202948.1 and WP_065202949.1 and tauC

136. Thymidine transport in via proton symport (periplasm) (THMDt2pp)
   H+ [periplasm] + Thymidine [periplasm] ⇌ H+ [cytosol] + Thymidine [cytosol]
   Genes: U6151_RS15325

137. L-tryptophan reversible transport via proton symport (periplasm) (TRPt2rpp)
   H+ [periplasm] + L-Tryptophan [periplasm] ⇌ H+ [cytosol] + L-Tryptophan [cytosol]
   Genes: WP_080509430.1

138. L-tyrosine reversible transport via proton symport (periplasm) (TYRt2rpp)
   H+ [periplasm] + L-Tyrosine [periplasm] ⇌ H+ [cytosol] + L-Tyrosine [cytosol]
   Genes: WP_080509430.1

139. UHBZ1t LPAREN pp RPAREN (UHBZ1t_pp)
   H+ [periplasm] + 4-Hydroxybenzoate [periplasm] ⇌ 4-Hydroxybenzoate [cytosol] + H+ [cytosol]
   Genes: WP_043580567.1

140. Uridine transport in via proton symport (periplasm) (URIt2pp)
   H+ [periplasm] + Uridine [periplasm] ⇌ H+ [cytosol] + Uridine [cytosol]
   Genes: U6151_RS15325

141. Xanthosine transport via proton symport (periplasm) (XTSNt2rpp)
   H+ [periplasm] + Xanthosine [periplasm] ⇌ H+ [cytosol] + Xanthosine [cytosol]

142. L-arabinose transport via proton symport (periplasm) (ARBt2rpp)
   L-Arabinose [periplasm] + H+ [periplasm] ⇌ L-Arabinose [cytosol] + H+ [cytosol]

143. L-arabinose transport via proton antiport (periplasm) (ARBt3ipp)
   L-Arabinose [cytosol] + H+ [periplasm] → H+ [cytosol] + L-Arabinose [periplasm]
   Genes: WP_065202136.1 or WP_080509357.1

144. Arsenate reversible transport via symport (periplasm) (ASO4rt2rpp)
   H+ [periplasm] + Arsenate [periplasm] ⇌ Arsenate [cytosol] + H+ [cytosol]

145. Arsenate transporter via sodium antiport (periplasm) (ASO4t4pp)
   Arsenate [cytosol] + Sodium [periplasm] → Sodium [cytosol] + Arsenate [periplasm]
   Genes: WP_047237935.1

146. L-cysteine uptake via ABC system (periplasm) (CYSabcpp), EC 3.6.3.21
   ATP [cytosol] + H2O [cytosol] + L-Cysteine [periplasm] → ADP [cytosol] + L-Cysteine [cytosol] + H+ [cytosol] + Phosphate [cytosol]
   Genes: U6151_RS09525 and WP_047236310.1 and WP_047257578.1

147. L-cysteine export via facilitated transport (CYStpp)
   L-Cysteine [cytosol] → L-Cysteine [periplasm]
   Genes: U6151_RS15300 or U6151_RS15460

148. Lactose transport via proton aniport (periplasm) (LCTSt3ipp)
   Lactose [cytosol] + H+ [periplasm] → H+ [cytosol] + Lactose [periplasm]
   Genes: WP_065202136.1 or WP_080509357.1

149. Lactose transport via proton symport (periplasm) (LCTStpp)
   H+ [periplasm] + Lactose [periplasm] ⇌ H+ [cytosol] + Lactose [cytosol]

150. L-lysine transport via ABC system (periplasm) (LYSabcpp), EC 3.6.3.21
   ATP [cytosol] + H2O [cytosol] + L-Lysine [periplasm] → ADP [cytosol] + H+ [cytosol] + L-Lysine [cytosol] + Phosphate [cytosol]
   Genes: (U6151_RS04115 and U6151_RS04120 and U6151_RS04125) or (U6151_RS04110 and U6151_RS04115 and U6151_RS04120 and U6151_RS04125) or (U6151_RS04125 and U6151_RS09000 and WP_047244192.1 and WP_047244226.1)

151. L-lysine transport out via proton antiport (cytoplasm to periplasm) (LYSt3pp)
   L-Lysine [cytosol] + H+ [periplasm] → H+ [cytosol] + L-Lysine [periplasm]
   Genes: U6151_RS12560 or WP_065202603.1

152. L-lysine transport in via proton symport (periplasm) (LYSt2pp)
   H+ [periplasm] + L-Lysine [periplasm] → H+ [cytosol] + L-Lysine [cytosol]
   Genes: WP_047243364.1

153. Melibiose transport in via symport (periplasm) (MELIBt2pp)
   H+ [periplasm] + Melibiose [periplasm] → H+ [cytosol] + Melibiose [cytosol]

154. Melibiose transport in via antiport (periplasm) (MELIBt3ipp)
   Melibiose [cytosol] + H+ [periplasm] → H+ [cytosol] + Melibiose [periplasm]
   Genes: WP_065202136.1 or WP_080509357.1

155. Spermidine transport via ABC system (periplasm) (SPMDabcpp), EC 3.6.3.31
   ATP [cytosol] + H2O [cytosol] + Spermidine [periplasm] → ADP [cytosol] + H+ [cytosol] + Phosphate [cytosol] + Spermidine [cytosol]
   Genes: (U6151_RS16470 and U6151_RS16485 and WP_043579556.1 and WP_099049671.1) or (U6151_RS16470 and U6151_RS21145 and WP_043579556.1 and WP_099049671.1)

156. Spermidine transport out via proton antiport (periplasm) (SPMDt3pp)
   Spermidine [cytosol] + H+ [periplasm] → H+ [cytosol] + Spermidine [periplasm]
   Genes: U6151_RS18400 and U6151_RS18405

157. L-threonine efflux transport via proton antiport (periplasm) (THRt2pp)
   L-Threonine [cytosol] + H+ [periplasm] → H+ [cytosol] + L-Threonine [periplasm]
   Genes: WP_065201844.1 or WP_065202269.1 or WP_080962187.1

158. L-threonine reversible transport via proton symport (periplasm) (THRt2rpp)
   H+ [periplasm] + L-Threonine [periplasm] ⇌ H+ [cytosol] + L-Threonine [cytosol]